Organism: Solanum tuberosum
Source: MapMan bin assignment (Mercator4 v7, UniTato)

Subgroup 1 (50):
- Soltu.DM.10G004230
- Soltu.DM.09G003300
- Soltu.DM.10G001040
- Soltu.DM.02G033890
- Soltu.DM.10G002310
- Soltu.DM.04G016860
- Soltu.DM.01G036610
- Soltu.DM.02G005350
- Soltu.DM.12G028090
- Soltu.DM.04G007420
- LOC102594316 (RING finger protein 5-like)
- Soltu.DM.05G014320
- Soltu.DM.02G006990
- Soltu.DM.02G025710
- Soltu.DM.07G019810
- Soltu.DM.03G033050
- Soltu.DM.03G003350
- Soltu.DM.05G025080
- Soltu.DM.02G022800
- Soltu.DM.08G000650
- Soltu.DM.07G002790
- Soltu.DM.05G025070
- LOC102600779 (E3 ubiquitin-protein ligase RNF185-like)
- Soltu.DM.03G021000
- Soltu.DM.10G015680
- Soltu.DM.01G028270
- Soltu.DM.10G029050
- Soltu.DM.07G004610
- Soltu.DM.07G002780
- Soltu.DM.04G017410
- Soltu.DM.12G028210
- Soltu.DM.06G009790
- Soltu.DM.01G049000
- Soltu.DM.02G029950
- Soltu.DM.02G019990
- Sotub02g010820
- Soltu.DM.02G017730
- Soltu.DM.12G028260
- Sotub01g046670
- Soltu.DM.08G000660
- Soltu.DM.07G024380
- Soltu.DM.05G000750
- Soltu.DM.02G008910
- Soltu.DM.12G029640
- Soltu.DM.10G004220
- Soltu.DM.08G000670
- Soltu.DM.06G028140
- Soltu.DM.04G001900
- Soltu.DM.12G028180
- Soltu.DM.03G032000

Subgroup 2 (4):
Soltu.DM.11G024750, Soltu.DM.06G034860, Soltu.DM.04G037350, Soltu.DM.08G029900

CDC48-NPL4-UFD1 chaperone complex (11):
Soltu.DM.01G026050 Soltu.DM.01G050260 Soltu.DM.01G050270 Soltu.DM.03G026260 Soltu.DM.05G000880 Soltu.DM.06G030350 Soltu.DM.06G034950 Soltu.DM.09G005530 Soltu.DM.10G024270 Soltu.DM.11G009260 Soltu.DM.11G023270

Inner nuclear (2):
Soltu.DM.07G016390, Soltu.DM.02G020640

MapMan bin: Protein homeostasis > ubiquitin-proteasome system > membrane-associated protein degradation
Identifier: 19.2.4
Parent bin: Protein homeostasis > ubiquitin-proteasome system
Child terms with annotated genes: Protein homeostasis > ubiquitin-proteasome system > membrane-associated protein degradation > ER-associated protein degradation (ERAD) (50); Protein homeostasis > ubiquitin-proteasome system > membrane-associated protein degradation > chloroplast/mitochondrion-associated protein degradation (4); Protein homeostasis > ubiquitin-proteasome system > membrane-associated protein degradation > CDC48-NPL4-UFD1 chaperone complex (11); Protein homeostasis > ubiquitin-proteasome system > membrane-associated protein degradation > inner nuclear membrane-associated protein degradation (INMAD) (2)
